Sulfur relay system - Rickettsia philipii
KEGG pathway rph04122
Organism: Rickettsia philipii (Prokaryotes > Bacteria > Alphaproteobacteria > Rickettsia)
Genes are placed on KEGG's reference pathway by orthology. The organism may not use every step.
Class: Genetic Information Processing > Folding, sorting and degradation

Genes
  RSA_04060: cysteine desulfhydrase [K04487; EC 2.8.1.7]
  RSA_04065: cysteine desulfurase [K04487; EC 2.8.1.7]
  mnmA (RSA_02260): tRNA-specific 2-thiouridylase MnmA [K00566; EC 2.8.1.13]
